# Amino acid metabolism > biosynthesis > glutamate family > glutamate-derived amino acids

Organism: Dioscorea dumetorum
Source: MapMan bin assignment (PLAZA 5.0)

Amino acid metabolism > biosynthesis > glutamate family > glutamate-derived amino acids > ornithine (12):
DDU102G0115, DDU144G0004, DDU146G0007, DDU256G0301, DDU359G0042, DDU407G0454, DDU479G0260, DDU565G0112, DDU598G0002, DDU613G0324, DDU766G0003, DDU801G0333

Amino acid metabolism > biosynthesis > glutamate family > glutamate-derived amino acids > arginine (6):
- DDU613G0571
- DDU524G0084
- DDU512G0374
- DDU597G0003
- DDU469G0256
- DDU002G0109

Amino acid metabolism > biosynthesis > glutamate family > glutamate-derived amino acids > gamma-aminobutyrate (GABA) (5):
- DDU550G0530
- DDU550G0261
- DDU550G0214
- DDU139G0003
- DDU139G0009

Amino acid metabolism > biosynthesis > glutamate family > glutamate-derived amino acids > proline (5):
- DDU090G0006
- DDU221G0018
- DDU256G0719
- DDU524G0120
- DDU565G0173

Identifier: 4.1.1.1
Parent bin: Amino acid metabolism > biosynthesis > glutamate family
Child terms with annotated genes: Amino acid metabolism > biosynthesis > glutamate family > glutamate-derived amino acids > ornithine (12); Amino acid metabolism > biosynthesis > glutamate family > glutamate-derived amino acids > arginine (6); Amino acid metabolism > biosynthesis > glutamate family > glutamate-derived amino acids > gamma-aminobutyrate (GABA) (5); Amino acid metabolism > biosynthesis > glutamate family > glutamate-derived amino acids > proline (5)
